Nucleotide Salvage Pathway in Tetrasphaera australiensis Ben110
Subsystem of EMBL GEMs Tetrasphaera australiensis Ben110, a genome-scale metabolic model of Tetrasphaera australiensis Ben110. It holds 104 reactions and 43 genes.
The model file names no subsystems; reactions are grouped by the subsystem or pathway that their identifiers have in BiGG, VMH, KEGG or MetaCyc, so a group may be only a fragment of its pathway.

reaction | equation | compartment | EC | gene rule | PMID
2',3'-cyclic-nucleotide phosphodiesterase (UMP) (periplasm) | 2',3'-Cyclic UMP + H2O -> 3'-UMP + H+ | periplasm | 3.1.4.16 | WP_048697775.1 | -
3'-nucleotidase (UMP) (periplasm) | 3'-UMP + H2O -> Phosphate + Uridine | periplasm | 3.1.3.6 | WP_048697775.1 | -
2',3'-cyclic-nucleotide phosphodiesterase (CMP) (periplasm) | 2',3'-Cyclic CMP + H2O -> 3'-cmp + H+ | periplasm | 3.1.4.16 | WP_048697775.1 | -
3'-nucleotidase (CMP) (periplasm) | 3'-cmp + H2O -> Cytidine + Phosphate | periplasm | 3.1.3.6 | WP_048697775.1 | -
2',3'-cyclic-nucleotide phosphodiesterase (AMP) (periplasm) | 2',3'-Cyclic AMP + H2O -> 3'-AMP + H+ | periplasm | 3.1.4.16 | WP_048697775.1 | -
3'-nucleotidase (AMP) (periplasm) | 3'-AMP + H2O -> Adenosine + Phosphate | periplasm | 3.1.3.6 | WP_048697775.1 | -
2',3'-cyclic-nucleotide phosphodiesterase (GMP) (periplasm) | 2',3'-Cyclic GMP + H2O -> 3'-GMP + H+ | periplasm | 3.1.4.16 | WP_048697775.1 | -
3'-nucleotidase (GMP) (periplasm) | 3'-GMP + H2O -> Guanosine + Phosphate | periplasm | 3.1.3.6 | WP_048697775.1 | -
Adenylate kinase | AMP + ATP <-> 2 ADP | cytosol | 2.7.4.3 | WP_048701374.1 | -
Adentylate kinase (GTP) | AMP + GTP <-> ADP + GDP | cytosol | 2.7.4.4 | WP_048701374.1 | -
Ap4A synthetase | 2 ATP + H+ -> P1,P4-Bis(5'-adenosyl) tetraphosphate + Diphosphate | cytosol | 2.7.7 | WP_083433942.1 | -
Ap4A hydrolase | P1,P4-Bis(5'-adenosyl) tetraphosphate + H2O -> 2 ADP + 2 H+ | cytosol | 3.6.1.41 | WP_083433582.1 | -
ATP amine hydrolysis (spontaneous) | ATP + H+ + H2O -> ITP + Ammonium | cytosol | 3.5.4.18 | none (spontaneous) | -
Adentylate kinase (ITP) | AMP + ITP <-> ADP + IDP | cytosol | - | WP_048701374.1 | -
Nucleoside-triphosphatase (ITP) | H2O + ITP -> H+ + IDP + Phosphate | cytosol | 3.6.1.5 | WP_048694321.1 | -
Nucleoside triphosphate pyrophosphorylase (itp) | H2O + ITP -> H+ + IMP + Diphosphate | cytosol | 3.6.1.8 | WP_048696365.1 or WP_048696837.1 | -
Cytosine deaminase | Cytosine + H+ + H2O -> Ammonium + Uracil | cytosol | 3.5.4.1 | WP_048699611.1 | -
Uracil phosphoribosyltransferase | 5-Phospho-alpha-D-ribose 1-diphosphate + Uracil -> Diphosphate + UMP | cytosol | 2.4.2.9 | WP_048693043.1 or WP_048699610.1 | -
5'-nucleotidase (UMP) | H2O + UMP -> Phosphate + Uridine | cytosol | 3.1.3.5 | WP_048697775.1 | -
Uridine kinase  ATPUridine | ATP + Uridine -> ADP + H+ + UMP | cytosol | 2.7.1.48 | WP_048699612.1 or WP_048700950.1 | -
UMP kinase | ATP + UMP <-> ADP + UDP | cytosol | 2.7.4.4 | WP_048693586.1 or WP_048698918.1 or WP_083433533.1 | -
Uridine kinase (GTP:Uridine) | GTP + Uridine -> GDP + H+ + UMP | cytosol | 2.7.1.48 | WP_048699612.1 or WP_048700950.1 | -
Cytidylate kinase (CMP) | ATP + CMP <-> ADP + CDP | cytosol | 2.7.4.25 | WP_048693586.1 or WP_048698918.1 | -
Nucleoside-diphosphate kinase (ATP:CDP) | ATP + CDP <-> ADP + CTP | cytosol | 2.7.4.6 | WP_048693750.1 | -
Nucleoside-triphosphatase (CTP) | CTP + H2O -> CDP + H+ + Phosphate | cytosol | 3.6.1.5 | WP_048694321.1 | -
Ribonucleoside-diphosphate reductase (CDP) | CDP + Reduced thioredoxin -> DCDP + H2O + Oxidized thioredoxin | cytosol | 1.17.4.1 | WP_048698332.1 or WP_048701371.1 or WP_083433850.1 | -
Cytidylate kinase (dCMP) | ATP + DCMP <-> ADP + DCDP | cytosol | 2.7.4.25 | WP_048698918.1 | -
Nucleoside-diphosphate kinase (ATP:dCDP) | ATP + DCDP <-> ADP + DCTP | cytosol | 2.7.4.6 | WP_048693750.1 | -
DCTP deaminase | DCTP + H+ + H2O -> DUTP + Ammonium | cytosol | 3.5.4.13 | WP_048697350.1 | -
DUTP diphosphatase | DUTP + H2O -> DUMP + H+ + Diphosphate | cytosol | 3.6.1.23 | WP_048696365.1 or WP_083433838.1 | -
5'-nucleotidase (dUMP) | DUMP + H2O -> Deoxyuridine + Phosphate | cytosol | 3.1.3.89 | WP_048697775.1 | -
Deoxyuridine kinase (ATP:Deoxyuridine) | ATP + Deoxyuridine -> ADP + DUMP + H+ | cytosol | 2.7.1.21 | WP_048699615.1 | -
Thymidylate synthase | DUMP + 5,10-Methylenetetrahydrofolate -> 7,8-Dihydrofolate + DTMP | cytosol | 2.1.1.45 | WP_048697950.1 | -
DTMP kinase | ATP + DTMP <-> ADP + DTDP | cytosol | 2.7.4.9 | WP_048697770.1 | -
Nucleoside-diphosphate kinase (ATP:dTDP) | ATP + DTDP <-> ADP + DTTP | cytosol | 2.7.4.6 | WP_048693750.1 | -
Nucleoside triphosphate pyrophosphorylase (dttp) | DTTP + H2O -> DTMP + H+ + Diphosphate | cytosol | 3.6.1.19 | WP_048696365.1 | -
5'-nucleotidase (dTMP) | DTMP + H2O -> Phosphate + Thymidine | cytosol | 3.1.3.89 | WP_048697775.1 | -
Thymidine kinase (ATP:thymidine) | ATP + Thymidine -> ADP + DTMP + H+ | cytosol | 2.7.1.21 | WP_048699615.1 | -
Thymidine phosphorylase | Phosphate + Thymidine <-> 2-Deoxy-D-ribose 1-phosphate + Thymine | cytosol | 2.4.2.4 | WP_048694174.1 | -
Purine-nucleoside phosphorylase (Deoxyadenosine) | Deoxyadenosine + Phosphate <-> 2-Deoxy-D-ribose 1-phosphate + Adenine | cytosol | 2.4.2.1 | WP_048700948.1 | -
Purine-nucleoside phosphorylase (Deoxyguanosine) | Deoxyguanosine + Phosphate <-> 2-Deoxy-D-ribose 1-phosphate + Guanine | cytosol | 2.4.2.4 | WP_048700948.1 | -
Purine-nucleoside phosphorylase (Deoxyinosine) | Deoxyinosine + Phosphate <-> 2-Deoxy-D-ribose 1-phosphate + Hypoxanthine | cytosol | 2.4.2.4 | WP_048700948.1 | -
Hypoxanthine dehydrogenase | H2O + Hypoxanthine + NAD+ -> H+ + NADH + Xanthine | cytosol | 1.17.1.4 | WP_048699859.1 or WP_048700239.1 | -
Purine-nucleoside phosphorylase (Xanthosine) | Phosphate + Xanthosine <-> Alpha-D-Ribose 1-phosphate + Xanthine | cytosol | 2.4.2.1 | WP_048700948.1 | -
Purine-nucleoside phosphorylase (Adenosine) | Adenosine + Phosphate <-> Adenine + Alpha-D-Ribose 1-phosphate | cytosol | 2.4.2.1 | WP_048700948.1 | -
Adenine phosphoribosyltransferase | Adenine + 5-Phospho-alpha-D-ribose 1-diphosphate -> AMP + Diphosphate | cytosol | 2.4.2.8 | WP_048695960.1 | -
Purine-nucleoside phosphorylase (Guanosine) | Guanosine + Phosphate <-> Guanine + Alpha-D-Ribose 1-phosphate | cytosol | 2.4.2.15 | WP_048700948.1 | -
Guanine phosphoribosyltransferase | Guanine + 5-Phospho-alpha-D-ribose 1-diphosphate -> GMP + Diphosphate | cytosol | 2.4.2.8 | WP_048695960.1 | -
Guanylate kinase (GMP:ATP) | ATP + GMP <-> ADP + GDP | cytosol | 2.7.4.8 | WP_048693059.1 | -
5'-nucleotidase (GMP) | GMP + H2O -> Guanosine + Phosphate | cytosol | 3.1.3.5 | WP_048697775.1 | -
Purine-nucleoside phosphorylase (Inosine) | Inosine + Phosphate <-> Hypoxanthine + Alpha-D-Ribose 1-phosphate | cytosol | 2.4.2.15 | WP_048700948.1 | -
Hypoxanthine phosphoribosyltransferase (Hypoxanthine) | Hypoxanthine + 5-Phospho-alpha-D-ribose 1-diphosphate -> IMP + Diphosphate | cytosol | 2.4.2.8 | WP_048698095.1 | -
Xanthine dehydrogenase | H2O + NAD+ + Xanthine -> H+ + NADH + Urate | cytosol | 1.17.1.4 | WP_048699859.1 or WP_048700239.1 or WP_083433973.1 | -
Nucleoside-diphosphate kinase (ATP:dUDP) | ATP + DUDP <-> ADP + DUTP | cytosol | 2.7.4.6 | WP_048693750.1 | -
Nucleoside triphosphate pyrophosphorylase (dctp) | DCTP + H2O -> DCMP + H+ + Diphosphate | cytosol | 3.6.1.65 | WP_048696365.1 or WP_048700337.1 or WP_053084189.1 | -
5'-nucleotidase (dCMP) | DCMP + H2O -> Deoxycytidine + Phosphate | cytosol | 3.1.3.89 | WP_048697775.1 | -
Deoxycytidine deaminase | Deoxycytidine + H+ + H2O -> Deoxyuridine + Ammonium | cytosol | 3.5.4.5 | - | -
Nucleoside triphosphate pyrophosphorylase (ctp) | CTP + H2O -> CMP + H+ + Diphosphate | cytosol | 3.6.1.8 | WP_048696365.1 or WP_048700337.1 or WP_053084189.1 | -
Ribonucleoside triphosphate reductase  CTP | CTP + Reduced thioredoxin -> DCTP + H2O + Oxidized thioredoxin | cytosol | 1.17.4.2 | WP_048701371.1 | -
GTP diphosphohydrolase | GTP + 2 H2O -> GMP + 2 H+ + 2 Phosphate | cytosol | 3.6.1.5 | WP_048695963.1 | -
GTP amine hydrolysis (spontaneous) | GTP + H+ + H2O -> Ammonium + XTP | cytosol | - | none (spontaneous) | -
Nucleoside triphosphate pyrophosphorylase (xtp) | H2O + XTP -> H+ + Diphosphate + Xanthosine 5'-phosphate | cytosol | 3.6.1.66 | WP_048696837.1 | -
5'-nucleotidase (XMP) | H2O + Xanthosine 5'-phosphate -> Phosphate + Xanthosine | cytosol | 3.1.3.5 | WP_048697775.1 | -
Nucleoside-diphosphate kinase (ATP:GDP) | ATP + GDP <-> ADP + GTP | cytosol | 2.7.4.6 | WP_048693750.1 | -
Nucleoside-diphosphate kinase (ATP:UDP) | ATP + UDP <-> ADP + UTP | cytosol | 2.7.4.6 | WP_048693750.1 | -
Nucleoside triphosphate pyrophosphorylase (utp) | H2O + UTP -> H+ + Diphosphate + UMP | cytosol | 3.6.1.8 | WP_048696365.1 | -
Ribonucleoside triphosphate reductase  UTP | Reduced thioredoxin + UTP -> DUTP + H2O + Oxidized thioredoxin | cytosol | 1.17.4.2 | WP_048701371.1 | -
Nicotinate-nucleotide adenylyltransferase | ATP + H+ + Nicotinate D-ribonucleotide <-> Deamino-NAD+ + Diphosphate | cytosol | 2.7.7.18 | WP_048694268.1 | -
5'-nucleotidase (XMP) | H2O + Xanthosine 5'-phosphate -> Phosphate + Xanthosine | periplasm | 3.1.3.5 | WP_083433976.1 | -
5'-nucleotidase (IMP) | H2O + IMP -> Inosine + Phosphate | periplasm | 3.1.3.5 | WP_083433976.1 | -
5'-nucleotidase (UMP) | H2O + UMP -> Phosphate + Uridine | periplasm | 3.1.3.5 | WP_083433976.1 | -
5'-nucleotidase (dCMP) | DCMP + H2O -> Deoxycytidine + Phosphate | periplasm | 3.1.3.89 | WP_083433976.1 | -
5'-nucleotidase (CMP) | CMP + H2O -> Cytidine + Phosphate | cytosol | 3.1.3.91 | WP_048697775.1 | -
Cytidine deaminase | Cytidine + H+ + H2O -> Ammonium + Uridine | cytosol | 3.5.4.5 | WP_083433480.1 | -
ATP:cytidine 5'-phosphotransferase | ATP + Cytidine -> ADP + CMP + H+ | cytosol | 2.7.1.48 | WP_048699612.1 | -
Cytidine kinase (GTP) | Cytidine + GTP -> CMP + GDP + H+ | cytosol | 2.7.1.48 | WP_048699612.1 or WP_048700950.1 | -
5'-nucleotidase (CMP) | CMP + H2O -> Cytidine + Phosphate | periplasm | 3.1.3.91 | WP_083433976.1 | -
5'-nucleotidase (dTMP) | DTMP + H2O -> Phosphate + Thymidine | periplasm | 3.1.3.89 | WP_083433976.1 | -
5'-nucleotidase (dAMP) | DAMP + H2O -> Deoxyadenosine + Phosphate | periplasm | 3.1.3.89 | WP_083433976.1 | -
5'-nucleotidase (AMP) | AMP + H2O -> Adenosine + Phosphate | cytosol | 3.1.3.5 | WP_048697775.1 | -
Adenosine deaminase | Adenosine + H+ + H2O -> Inosine + Ammonium | cytosol | 3.5.4.4 | WP_048693547.1 or WP_083433481.1 | -
Adenosine kinase | Adenosine + ATP -> ADP + AMP + H+ | cytosol | 2.7.1.74 | WP_048701374.1 | -
5'-nucleotidase (AMP) | AMP + H2O -> Adenosine + Phosphate | periplasm | 3.1.3.5 | WP_083433976.1 | -
5'-nucleotidase (dGMP) | DGMP + H2O -> Deoxyguanosine + Phosphate | periplasm | 3.1.3.89 | WP_083433976.1 | -
5'-nucleotidase (GMP) | GMP + H2O -> Guanosine + Phosphate | periplasm | 3.1.3.5 | WP_083433976.1 | -
Nucleoside-triphosphatase (GTP) | GTP + H2O -> GDP + H+ + Phosphate | cytosol | 3.6.5.6 | WP_048694321.1 | -
Nucleoside triphosphate pyrophosphorylase (gtp) | GTP + H2O -> GMP + H+ + Diphosphate | cytosol | 3.6.1.8 | WP_048696365.1 or WP_048698811.1 | -
Nucleoside triphosphate pyrophosphorylase (atp) | ATP + H2O -> AMP + H+ + Diphosphate | cytosol | 3.6.1.8 | WP_048696365.1 | -
Nucleoside triphosphate tripolyhydrolase | GTP + H2O -> Guanosine + Inorganic triphosphate | cytosol | - | WP_048698403.1 | -
Ribonucleoside-diphosphate reductase (ADP) | ADP + Reduced thioredoxin -> DADP + H2O + Oxidized thioredoxin | cytosol | 1.17.4.1 | WP_048698332.1 or WP_048701371.1 or WP_083433850.1 | -
Deoxyadenylate kinase | ATP + DAMP <-> ADP + DADP | cytosol | 2.7.4.3 | WP_048701374.1 or WP_048701477.1 | -
Nucleoside-diphosphate kinase (ATP:dADP) | ATP + DADP <-> ADP + DATP | cytosol | 2.7.4.6 | WP_048693750.1 | -
Nucleoside triphosphate pyrophosphorylase (datp) | DATP + H2O -> DAMP + H+ + Diphosphate | cytosol | 3.6.1.19 | WP_048696365.1 | -
5'-nucleotidase (dAMP) | DAMP + H2O -> Deoxyadenosine + Phosphate | cytosol | 3.1.3.89 | WP_048697775.1 | -
Deoxyadenosine deaminase | Deoxyadenosine + H+ + H2O -> Deoxyinosine + Ammonium | cytosol | 3.5.4.4 | WP_048693547.1 | -
Ribonucleoside-diphosphate reductase (GDP) | GDP + Reduced thioredoxin -> DGDP + H2O + Oxidized thioredoxin | cytosol | 1.17.4.1 | WP_048698332.1 or WP_048701371.1 or WP_083433850.1 | -
Deoxyguanylate kinase (dGMP:ATP) | ATP + DGMP <-> ADP + DGDP | cytosol | 2.7.4.8 | WP_048693059.1 | -
Nucleoside-diphosphate kinase (ATP:dGDP) | ATP + DGDP <-> ADP + DGTP | cytosol | 2.7.4.6 | WP_048693750.1 | -
Nucleoside triphosphate pyrophosphorylase (dgtp) | DGTP + H2O -> DGMP + H+ + Diphosphate | cytosol | 3.6.1.19 | WP_048696365.1 or WP_048698811.1 | -
5'-nucleotidase (dGMP) | DGMP + H2O -> Deoxyguanosine + Phosphate | cytosol | 3.1.3.89 | WP_048697775.1 | -
Nucleoside triphosphate tripolyhydrolase | DGTP + H2O -> Deoxyguanosine + Inorganic triphosphate | cytosol | 3.1.5.1 | WP_048698403.1 | -
Ribonucleoside-diphosphate reductase (UDP) | Reduced thioredoxin + UDP -> DUDP + H2O + Oxidized thioredoxin | cytosol | 1.17.4.1 | WP_048698332.1 or WP_048701371.1 or WP_083433850.1 | -
Ribonucleoside triphosphate reductase  ATP | ATP + Reduced thioredoxin -> DATP + H2O + Oxidized thioredoxin | cytosol | 1.17.4.2 | WP_048701371.1 | -
Ribonucleoside triphosphate reductase  GTP | GTP + Reduced thioredoxin -> DGTP + H2O + Oxidized thioredoxin | cytosol | 1.17.4.2 | WP_048701371.1 | -